Organism: Hanseniaspora valbyensis NRRL Y-1626. Proteins placed by automatic annotation (unreviewed entries).

Member: phosphatidyl-N-methylethanolamine N-methyltransferase (EC 2.1.1.71). Genes: HANVADRAFT_53422 (A0A1B7TBI4)
  a 1,2-diacyl-sn-glycero-3-phospho-N-methylethanolamine + S-adenosyl-L-methionine = a 1,2-diacyl-sn-glycero-3-phospho-N,N-dimethylethanolamine + S-adenosyl-L-homocysteine + H(+) [RHEA:32735]
  a 1,2-diacyl-sn-glycero-3-phospho-N,N-dimethylethanolamine + S-adenosyl-L-methionine = a 1,2-diacyl-sn-glycero-3-phosphocholine + S-adenosyl-L-homocysteine + H(+) [RHEA:32739]

Pathway: phosphatidylcholine biosynthesis (phospholipid metabolism) in Hanseniaspora valbyensis NRRL Y-1626.
